Target: Arhgap19
Organism: Mus musculus (translated from human by orthology)
Identifier: Q8BRH3
Protein name: Rho GTPase-activating protein 19

Regulation collected from pathway and interaction resources:
Akt1 (RAC-alpha serine/threonine-protein kinase) acts on Arhgap19 [PhosphoSite; PMID 29420299]
Rock1 (Rho-associated protein kinase 1) acts on Arhgap19 [PhosphoSite, Sparser; PMID 29420299]
Signalling regulators without a cited paper, each acts on Arhgap19: Cdk1 [PhosphoSite]; Cdk2 [PhosphoSite, iPTMnet]
Phosphorylation at Thr404 by Cdk1 [PhosphoSite]
Phosphorylation at Ser422 by Rock1 [PhosphoSite, Sparser; PMID 29420299]; Akt1 [PhosphoSite]
Phosphorylation at Thr476 by Cdk1 [PhosphoSite]; Cdk2 [PhosphoSite]
Phosphorylation at Thr478 by Cdk2 [PhosphoSite]
Binding partners, no direction known: Atxn3 [HPRD, IntAct, SPIKE; PMID 16713569, 32814053]